Chloroalkane and chloroalkene degradation - Pseudoalteromonas distincta
KEGG pathway pdv00625
Organism: Pseudoalteromonas distincta (Prokaryotes > Bacteria > other Gammaproteobacteria > Pseudoalteromonas)
The steps and any description are KEGG's general ones. This genome's genes are matched to them by orthology.
Class: Metabolism > Xenobiotics biodegradation and metabolism

## Reactions
  Chloroacetic acid => Glycolate. Chloroacetic acid + H2O <=> Glycolate + Hydrochloric acid (R05287, EC 3.8.1.2). Catalysed by 2-haloacid dehalogenase: FFU37_05205, FFU37_17420.
  trans-3-Chloro-2-propene-1-ol => trans-3-Chloroallyl aldehyde. trans-3-Chloro-2-propene-1-ol + NAD+ <=> trans-3-Chloroallyl aldehyde + NADH + H+ (R05233, EC 1.1.1.1). Catalysed by S-(hydroxymethyl)glutathione dehydrogenase / alcohol dehydrogenase: FFU37_06065; alcohol dehydrogenase, propanol-preferring: adhP (FFU37_17095).
  cis-3-Chloro-2-propene-1-ol => cis-3-Chloroallyl aldehyde. cis-3-Chloro-2-propene-1-ol + NAD+ <=> cis-3-Chloroallyl aldehyde + NADH + H+ (R05234, EC 1.1.1.1). Catalysed by S-(hydroxymethyl)glutathione dehydrogenase / alcohol dehydrogenase: FFU37_06065; alcohol dehydrogenase, propanol-preferring: adhP.
